Chromatin organisation > nucleosome remodeling > other chromatin remodeling activities > SSO1653-like group
Davidia involucrata, MapMan bin assignment (PLAZA 5.0)

Identifier: 12.4.8.2
Parent bin: Chromatin organisation > nucleosome remodeling > other chromatin remodeling activities
Child terms with annotated genes: Chromatin organisation > nucleosome remodeling > other chromatin remodeling activities > SSO1653-like group > chromatin remodeling factor (SHPRH) (2); Chromatin organisation > nucleosome remodeling > other chromatin remodeling activities > SSO1653-like group > chromatin remodeling factor (Mot1) (2); Chromatin organisation > nucleosome remodeling > other chromatin remodeling activities > SSO1653-like group > chromatin remodeling factor (ERCC6) (3)

Chromatin organisation > nucleosome remodeling > other chromatin remodeling activities > SSO1653-like group > chromatin remodeling factor (SHPRH) (2):
Dinv21856 Dinv32030

Chromatin organisation > nucleosome remodeling > other chromatin remodeling activities > SSO1653-like group > chromatin remodeling factor (Mot1) (2):
Dinv37465, Dinv09442

Chromatin organisation > nucleosome remodeling > other chromatin remodeling activities > SSO1653-like group > chromatin remodeling factor (ERCC6) (3):
Dinv13396, Dinv17300, Dinv34639
